One subsystem of Haecon_GEMv08 (haecon-GEM), a genome-scale metabolic model of Haemonchus contortus: 6 reactions and 11 genes.

- FAD + H2O => AMP + FMN + 2 H+ in the cytosol. FAD nucleotidohydrolase, encoded by V3C99_015312. PMID 11579996, 11946484, 1315502, 5636362, 8881717, 9211338.
- FMN + H2O => Pi + riboflavin in the cytosol. riboflavin-5-phosphate phosphohydrolase, encoded by V3C99_002548 or V3C99_005848 or V3C99_006985 or V3C99_008269 or V3C99_011679 or V3C99_013194 or V3C99_014279. PMID 12623014, 14630025.
- ATP + riboflavin => ADP + FMN + H+ in the cytosol. ATP:riboflavin 5'-phosphotransferase, encoded by V3C99_010368. PMID 12623014, 14630025.
- ATP + FMN + H+ => FAD + PPi in the cytosol. ATP:FMN adenylyltransferase, encoded by V3C99_013147. PMID 16643857, 2157358, 6298797.
- FAD + H+ + NADH => FADH2 + NAD+ in the cytosol. FADH2:NAD+ oxidoreductase, no gene assigned. PMID 10620517.
- FAD + H2O => AMP + FMN + 2 H+ in the peroxisome. MAR20117, encoded by V3C99_008435. PMID 22185573.

Genes: V3C99_010368, V3C99_002548, V3C99_005848, V3C99_006985, V3C99_008269, V3C99_011679, V3C99_013194, V3C99_014279, V3C99_013147, V3C99_015312, V3C99_008435

Subsystem: Riboflavin metabolism